# Pentose and glucuronate interconversions - Bartonella machadoae
KEGG pathway bmac00040
Organism: Bartonella machadoae (Prokaryotes > Bacteria > Alphaproteobacteria > Bartonella)
The steps and any description are KEGG's general ones. This genome's genes are matched to them by orthology.
Class: Metabolism > Carbohydrate metabolism

[Reactions]
D-Glucose 1-phosphate => UDP-glucose. UTP + D-Glucose 1-phosphate <=> Diphosphate + UDP-glucose (R00289, EC 2.7.7.9). Catalysed by UTP--glucose-1-phosphate uridylyltransferase: galU (LNM86_01075).
D-Ribulose 5-phosphate <=> D-Xylulose 5-phosphate (R01529, EC 5.1.3.1). Catalysed by ribulose-phosphate 3-epimerase: rpe (LNM86_05215).
